MapMan bin: RNA biosynthesis > RNA polymerase II-dependent transcription > transcription co-activation > SAGA complex > SPT recruitment module > component SPT3/TAF13
Species: Zea mays
Database: MapMan bin assignment (MapMan store resource 537)
Identifier: 15.3.4.3.3.5
Parent bin: RNA biosynthesis > RNA polymerase II-dependent transcription > transcription co-activation > SAGA complex > SPT recruitment module

Genes assigned to this bin (1):
- LOC100282526 (uncharacterized LOC100282526)
